Bile acid biosynthesis in Neopipo cinnamomea

Class: Lipid metabolism. Proteins placed by automatic annotation (unreviewed entries).

Other members. Genes: Cyp7a1 (NEOCIN_R04825, A0A7K4QP91)
